Organism: Chlamydia pneumoniae CWL029, genome GCF_000008745.1 (Chlamydiota); 7 of 8 orthologous groups of one pathway present.

- Zwf, Glucose-6-phosphate dehydrogenase (COG0364; EC 1.1.1.49): CPN_RS01215 (WP_010882890.1, 512 aa)
- Pgl, 6-phosphogluconolactonase (COG0363; EC 3.1.1.31): CPN_RS01220 (WP_010882891.1, 258 aa)
- Gnd, 6-phosphogluconate dehydrogenase (COG0362; EC 1.1.1.44): CPN_RS01815 (WP_010883003.1, 479 aa)
- Rpe, Ribulose-5-phosphate 3-epimerase (COG0036; EC 5.1.3.1): CPN_RS00945 (WP_010882836.1, 229 aa)
- RpiA, Ribose 5-phosphate isomerase A (COG0120; EC 5.3.1.6): CPN_RS00715 (WP_010882791.1, 231 aa)
- TktA, Transketolase (COG0021; EC 2.2.1.1): CPN_RS04600 (WP_010883528.1, 665 aa)
- TalB, Transaldolase (COG0176; EC 2.2.1.2): CPN_RS00420 (WP_010882733.1, 327 aa)
Not found in this genome: RpiB (COG0698)

Pathway or system: Pentose phosphate pathway.
